# RNA processing > messenger ribonucleoparticle (mRNP) export > TREX/THO mRNP trafficking complex > THO subcomplex > component THOC5

Organism: Lotus japonicus
Source: MapMan bin assignment (PLAZA 5.0)

Genes assigned to this bin (1):
- Lj1g0004160

Identifier: 16.10.1.1.4
Parent bin: RNA processing > messenger ribonucleoparticle (mRNP) export > TREX/THO mRNP trafficking complex > THO subcomplex
